Organism: Flagellimonas meridianipacifica. Proteins placed by automatic annotation (unreviewed entries).

Sub-pathway: N(2)-acetyl-L-ornithine from L-glutamate
Step 2 of 4: acetylglutamate kinase (EC 2.7.2.8). Genes: argB (CLV81_0434, A0A2T0MFS2)
  N-acetyl-L-glutamate + ATP = N-acetyl-L-glutamyl 5-phosphate + ADP [RHEA:14629]
Step 3 of 4: N-acetyl-gamma-glutamyl-phosphate reductase (EC 1.2.1.38). Genes: argC (CLV81_0430, A0A2T0MFT8)
  N-acetyl-L-glutamate 5-semialdehyde + phosphate + NADP(+) = N-acetyl-L-glutamyl 5-phosphate + NADPH + H(+) [RHEA:21588]

Sub-pathway: carbamoyl phosphate from bicarbonate
Step 1 of 1: carbamoyl-phosphate synthase (glutamine-hydrolyzing) (EC 6.3.5.5). Genes: carA (CLV81_2115, A0A2T0M8D3)
  hydrogencarbonate + L-glutamine + 2 ATP + H2O = carbamoyl phosphate + L-glutamate + 2 ADP + phosphate + 2 H(+) [RHEA:18633]
  L-glutamine + H2O = L-glutamate + NH4(+) [RHEA:15889]

Sub-pathway: L-arginine from L-ornithine and carbamoyl phosphate
Step 3 of 3: argininosuccinate lyase (EC 4.3.2.1). Genes: argH (CLV81_0437, A0A2T0MFT4)
  2-(N(omega)-L-arginino)succinate = fumarate + L-arginine [RHEA:24020]

Not placed at a step:
Member: N-succinylornithine carbamoyltransferase (EC 2.1.3.11). Genes: argF' (CLV81_0433, A0A2T0MFX9)
  N(2)-succinyl-L-ornithine + carbamoyl phosphate = N(2)-succinyl-L-citrulline + phosphate + H(+) [RHEA:25884]
Other members. Genes: CLV81_0429 (A0A2T0MFU3)

Pathway: L-arginine biosynthesis (amino-acid biosynthesis) in Flagellimonas meridianipacifica.
